# IFNA8
Organism: Callithrix jacchus

Receptors in cell-cell communication lists:
IFNAR1: listed by ConnectomeDB2025; inferred from the human pair; PMID 21856167
IFNAR2: listed by ConnectomeDB2025; inferred from the human pair; PMID 21856167